Purine nucleoside salvage in Corynebacterium bovis

Class: Purine metabolism. Proteins placed by automatic annotation (unreviewed entries).

Member: purine-nucleoside phosphorylase (EC 2.4.2.1). Genes: CXF42_07260 (A0A426Q483)
  a purine 2'-deoxy-D-ribonucleoside + phosphate = a purine nucleobase + 2-deoxy-alpha-D-ribose 1-phosphate [RHEA:36431]
